EMBL GEMs Rhizobium alamii YR540: TCA cycle
Organism: Rhizobium alamii YR540
3 reactions and 4 genes.
The model file names no subsystems; reactions are grouped by the subsystem or pathway that their identifiers have in BiGG, VMH, KEGG or MetaCyc, so a group may be only a fragment of its pathway.

reaction | equation | compartment | EC | gene rule | PMID
Pyruvate carboxylase | ATP + Bicarbonate + Pyruvate => ADP + H+ + Oxaloacetate + Phosphate | cytosol | 6.4.1.1 | WP_037102021.1 | -
Pyruvate dehydrogenase (dihydrolipoamide dehydrogenase) reversible | Nicotinamide adenine dinucleotide + Dihydrolipoamide => H+ + Nicotinamide adenine dinucleotide - reduced + Lipoamide | cytosol | 1.8.1.4 | WP_037101717.1 or WP_037106199.1 | -
Oxoglutarate dehydrogenase (lipoamide) | 2-Oxoglutarate + H+ + Lipoamide <=> CO2 + S Succinyldihydrolipoamide | cytosol | 1.2.4.2 | WP_037101731.1 | -